# Non-homologous end-joining - Pimephales promelas (fathead minnow)
KEGG pathway pprm03450
Organism: Pimephales promelas (fathead minnow) (Eukaryotes > Animals > Fishes > Cypriniformes)
Derived from the reference map by orthology, which does not show that the pathway is active here.
Class: Genetic Information Processing > Replication and repair

[Genes]
poll (120468872): DNA polymerase lambda [K03512; EC 2.7.7.7, 4.2.99.-]
polm (120481806): DNA polymerase mu [K03513; EC 2.7.7.7]
fen1 (120475891): flap endonuclease-1 [K04799; EC 3.1.-.-]
zgc:110269 (120481614): flap endonuclease-1 [K04799; EC 3.1.-.-]
prkdc (120493685): DNA-dependent protein kinase catalytic subunit [K06642; EC 2.7.11.1]
lig4 (120495323): DNA ligase 4 [K10777; EC 6.5.1.1]
mre11a (120464731): double-strand break repair protein MRE11 [K10865]
rad50 (120481053): DNA repair protein RAD50 [K10866; EC 3.6.-.-]
xrcc6 (120463991): ATP-dependent DNA helicase 2 subunit 1 [K10884]
xrcc5 (120486985): ATP-dependent DNA helicase 2 subunit 2 [K10885]
xrcc4 (120483219): DNA-repair protein XRCC4 [K10886]
dclre1c (120476584): DNA cross-link repair 1C protein [K10887; EC 3.1.-.-]
nhej1 (120491585): non-homologous end-joining factor 1 [K10980]
